Organism: Streptomyces harbinensis. Proteins placed by automatic annotation (unreviewed entries).

Sub-pathway: acetoacetate and fumarate from L-phenylalanine
Step 4 of 6: homogentisate 1,2-dioxygenase (EC 1.13.11.5). Genes: hmgA (SAMN05444716_102164, A0A1I6QP41)
  homogentisate + O2 = 4-maleylacetoacetate + H(+) [RHEA:15449]

Not placed at a step:
Other members. Genes: SAMN05444716_11453 (A0A1I6W8I1)

Pathway: L-phenylalanine degradation (amino-acid degradation) in Streptomyces harbinensis.
